Ribosome 50S subunit in Parolsenella catena JCM 31932

Genome GCF_003966955.1 (Actinomycetota); 32 of 33 orthologous groups present.

- RplA, Ribosomal protein L1 (COG0081): Pcatena_RS00955 (WP_126420806.1, 235 aa)
- RplB, Ribosomal protein L2 (COG0090): Pcatena_RS01020 (WP_126420826.1, 277 aa)
- RplC, Ribosomal protein L3 (COG0087): Pcatena_RS01005 (WP_126420820.1, 206 aa)
- RplD, Ribosomal protein L4 (COG0088): Pcatena_RS01010 (WP_126420822.1, 208 aa)
- RplE, Ribosomal protein L5 (COG0094): Pcatena_RS01130 (WP_126420868.1, 185 aa)
- RplF, Ribosomal protein L6P/L9E (COG0097): Pcatena_RS01145 (WP_126420872.1, 178 aa)
- RplI, Ribosomal protein L9 (COG0359): Pcatena_RS00105 (WP_126420523.1, 176 aa)
- RplJ, Ribosomal protein L10 (COG0244): Pcatena_RS00960 (WP_126420808.1, 172 aa)
- RplK, Ribosomal protein L11 (COG0080): Pcatena_RS00950 (WP_126420804.1, 142 aa)
- RplL, Ribosomal protein L7/L12 (COG0222): Pcatena_RS00965 (WP_073296321.1, 125 aa)
- RplM, Ribosomal protein L13 (COG0102): Pcatena_RS07595 (WP_126423094.1, 145 aa)
- RplN, Ribosomal protein L14 (COG0093): Pcatena_RS01055 (WP_126420838.1, 122 aa)
- RplO, Ribosomal protein L15 (COG0200): Pcatena_RS01165 (WP_126420880.1, 149 aa)
- RplP, Ribosomal protein L16/L10AE (COG0197): Pcatena_RS01040 (WP_126420834.1, 171 aa)
- RplQ, Ribosomal protein L17 (COG0203): Pcatena_RS01215 (WP_126420892.1, 152 aa)
- RplR, Ribosomal protein L18 (COG0256): Pcatena_RS01150 (WP_126420874.1, 122 aa)
- RplS, Ribosomal protein L19 (COG0335): Pcatena_RS04220 (WP_126421912.1, 114 aa)
- RplT, Ribosomal protein L20 (COG0292): Pcatena_RS05695 (WP_126422436.1, 121 aa)
- RplU, Ribosomal protein L21 (COG0261): Pcatena_RS04320 (WP_126421947.1, 118 aa)
- RplV, Ribosomal protein L22 (COG0091): Pcatena_RS01030 (WP_126420830.1, 120 aa)
- RplW, Ribosomal protein L23 (COG0089): Pcatena_RS01015 (WP_126420824.1, 98 aa)
- RplX, Ribosomal protein L24 (COG0198): Pcatena_RS01060 (WP_126420840.1, 111 aa)
- RpmA, Ribosomal protein L27 (COG0211): Pcatena_RS04315 (WP_126421945.1, 85 aa)
- RpmB, Ribosomal protein L28 (COG0227): Pcatena_RS04635 (WP_126422061.1, 62 aa)
- RpmC, Ribosomal protein L29 (COG0255): Pcatena_RS01045 (WP_126420836.1, 67 aa)
- RpmD, Ribosomal protein L30/L7E (COG1841): Pcatena_RS01160 (WP_126420878.1, 61 aa)
- RpmE, Ribosomal protein L31 (COG0254): Pcatena_RS07800 (WP_126423159.1, 145 aa)
- RpmF, Ribosomal protein L32 (COG0333): Pcatena_RS04605 (WP_126422051.1, 59 aa)
- RpmG, Ribosomal protein L33 (COG0267): Pcatena_RS00930 (WP_073296338.1, 49 aa)
- RpmH, Ribosomal protein L34 (COG0230): Pcatena_RS08070 (WP_073296806.1, 44 aa)
- RpmI, Ribosomal protein L35 (COG0291): Pcatena_RS05700 (WP_073293983.1, 64 aa)
- RpmJ, Ribosomal protein L36 (COG0257): Pcatena_RS01190 (WP_013252436.1, 37 aa)
Not found in this genome: RplY (COG1825)
